One subsystem of EMBL GEMs Streptococcus ferus DSM 20646, a genome-scale metabolic model of Streptococcus ferus DSM 20646: 3 reactions and 2 genes.
The model file names no subsystems; reactions are grouped by the subsystem or pathway that their identifiers have in BiGG, VMH, KEGG or MetaCyc, so a group may be only a fragment of its pathway.

- Dihydroneopterin → Glycolaldehyde + 2 Amino 4 hydroxy 6 hydroxymethyl 7 8 dihydropteridine in the cytosol. Dihydroneopterin aldolase, encoded by folB [WP_018029858_1].
- 4-Aminobenzoate + 2 Amino 4 hydroxy 6 hydroxymethyl 7 8 dihydropteridine → Dihydropteroate + H2O in the cytosol. Dihydropteroate synthase, encoded by folP [WP_018029859_1].
- Chorismate + Ammonium → 4-amino-4-deoxychorismate + H2O in the cytosol. PABB (EC 2.6.1.85), no gene assigned.

Genes: folB, folP

Subsystem: Folate biosynthesis